KBase model GCF_000251105.1: Cofactor and Prosthetic Group Biosynthesis
Organism: Methanocella conradii HZ254
4 reactions and 3 genes.
The model file names no subsystems; reactions are grouped by the subsystem or pathway that their identifiers have in BiGG, VMH, KEGG or MetaCyc, so a group may be only a fragment of its pathway.

reaction | equation | compartment | EC | gene rule | PMID
thiazole phosphate synthesis | ATP + L-Tyrosine + L-Cysteine + 1-deoxy-D-xylulose5-phosphate => H2O + CO2 + PPi + AMP + L-Alanine + 2 H+ + 4-Methyl-5--2-phosphoethyl-thiazole + 4-Hydroxy-benzylalcohol | cytosol | - | MTC_RS06275 and nifS | -
Cobalt-precorrin-2 C(20)-methyltransferase | S-Adenosyl-L-methionine + 2 H+ + Cobalt-precorrin 2 <=> S-Adenosyl-homocysteine + Cobalt-precorrin 3 | cytosol | 2.1.1.151 | MTC_RS09105 | -
4-amino-2-methyl-5-phosphomethylpyrimidine synthetase | H2O + NAD + AIR => NADH + 2 Formate + 4 H+ + 4-Amino-5-phosphomethyl-2-methylpyrimidine | cytosol | - | - | -
S-adenosylmethione:2-demethylmenaquinone methyltransferase | S-Adenosyl-L-methionine + 2-Demethylmenaquinone 8 => S-Adenosyl-homocysteine + H+ + Menaquinone 8 | cytosol | - | - | -